Carbon fixation pathways in prokaryotes - Mycolicibacterium diernhoferi
KEGG pathway mdf00720
Organism: Mycolicibacterium diernhoferi (Prokaryotes > Bacteria > Actinomycetota > Mycolicibacterium)
Derived from the reference map by orthology, which does not show that the pathway is active here.
Class: Metabolism > Energy metabolism

Carbon fixation is an important pathway for autotrophs living in various environments. Plants and cyanobacteria fix CO2 as organic compounds using solar energy mainly by the reductive pentose phosphate cycle (also called Calvin cycle, Calvin-Benson cycle, or Calvin-Benson-Bassham cycle). There are, at least, five additional carbon fixation pathways known to exist in autotrophic bacteria and archaea, which differ in reducing compounds, energy source, and oxygen sensitivity of enzymes. (i) The reductive citric acid cycle (Arnon-Buchanan cycle) is found in microaerophiles and anaerobes, such as green sulfur bacteria. In one complete turn of this cycle, four molecules of CO2 are fixed by the enzymes that are sensitive to oxygen, resulting in the production of one molecule of oxaloacetate, which is itself an intermediate of the cycle. (ii) The reductive acetyl-CoA pathway (Wood-Ljungdahl pathway) is found in strictly anaerobic bacteria and archaea (Proteobacteria, Planctomycetes, Spirochaetes, and Euryarchaeota), some of which are methane-forming. A bifunctional enzyme, carbon monoxide dehydrogenase/acetyl-CoA synthase, catalyzes the reactions from CO2 to CO and from CO2 to a methyl group, and then to generate acetyl-CoA. (iii) The 3-hydroxypropionate bicycle is found in some green non-sulphur bacteria of the family Chloroflexaceae. In one complete turn of this bicycle, three molecules of bicarbonate are converted into one molecule of pyruvate. In addition, this bicycle provides the secondary benefit of useful intermediates for biosynthesis: acetyl-CoA, glyoxylate, and succinyl-CoA. (iv) The hydroxypropionate-hydroxybutyrate cycle is found in aerobic Crenarchaeota, Acidianus, Metallosphaera, and Sulfolobales. Some of the intermediates and the carboxylation reactions are the same as in the 3-hydroxypropionate bicycle. One complete turn of this cycle generates two molecules of acetyl-CoA, one of which is reutilized in the the cycle and the other is removed for cell material biosynthesis. (v) The dicarboxylate-hydroxybutyrate cycle was named after its intermediates: succinate (a kind of dicarboxylate) and hydroxybutyrate. This cycle has been found only in Ignicoccus hospitals, a strictly anaerobic hyperthermophilic archaea. Recent genome study suggests that this cycle may exist in Desulfurococcales (to which Ignicoccus belongs) and Thermoproteales (a taxon close to the origin of archaea). The first half of the cycle, from acetyl-CoA to succinate-CoA, corresponds to the reductive citric acid cycle and the latter half of the cycle, from succinate-CoA to two molecules of acetyl-CoA, corresponds to the hydroxypropionate-hydroxybutyrate cycle.

Phosphate acetyltransferase-acetate kinase pathway, acetyl-CoA => acetate (module M00579, complete in this genome):
1. Acetyl-CoA <=> Acetyl phosphate. Acetyl-CoA + Orthophosphate <=> CoA + Acetyl phosphate (R00230, EC 2.3.1.8). Catalysed by phosphate acetyltransferase: pta (K0O62_03690).
2. Acetyl phosphate <=> Acetate. ATP + Acetate <=> ADP + Acetyl phosphate (R00315, EC 2.7.2.1). Catalysed by acetate kinase: K0O62_03695.

Reductive citrate cycle (Arnon-Buchanan cycle) (module M00173, partly present):
1. Acetyl-CoA => Pyruvate. 2 Reduced ferredoxin + Acetyl-CoA + CO2 + 2 H+ <=> 2 Oxidized ferredoxin + Pyruvate + CoA (R01196, EC 1.2.7.11). Catalysed by 2-oxoglutarate/2-oxoacid ferredoxin oxidoreductase subunit alpha: K0O62_19535; 2-oxoglutarate/2-oxoacid ferredoxin oxidoreductase subunit beta: K0O62_19530.
2. Pyruvate => Phosphoenolpyruvate. ATP + Pyruvate + H2O <=> AMP + Phosphoenolpyruvate + Orthophosphate (R00199, EC 2.7.9.2). Catalysed by pyruvate, water dikinase: ppsA (K0O62_09245).
3. Phosphoenolpyruvate => Oxaloacetate. Orthophosphate + Oxaloacetate <=> H2O + Phosphoenolpyruvate + CO2 (R00345, EC 4.1.1.31). Catalysed by phosphoenolpyruvate carboxylase: ppc (K0O62_13515).
Alternative to steps 2-3: Pyruvate => Oxaloacetate. ATP + Pyruvate + HCO3- <=> ADP + Orthophosphate + Oxaloacetate (R00344, EC 6.4.1.1). Catalysed by pyruvate carboxylase: K0O62_00560, K0O62_10885.
4. Oxaloacetate => (S)-Malate. Reaction R00342. No gene is listed for this step.
5. (S)-Malate <=> Fumarate. (S)-Malate <=> Fumarate + H2O (R01082, EC 4.2.1.2). Catalysed by fumarate hydratase, class II: K0O62_22455.
6. Fumarate <=> Succinate. Quinone + Succinate <=> Hydroquinone + Fumarate (R02164, EC 1.3.5.1). Catalysed by succinate dehydrogenase flavoprotein subunit: K0O62_02080, sdhA (K0O62_07405), K0O62_21245; succinate dehydrogenase iron-sulfur subunit: K0O62_02075, K0O62_07400, K0O62_21240; succinate dehydrogenase cytochrome b subunit: sdhC (K0O62_07415), K0O62_21250; succinate dehydrogenase membrane anchor subunit: K0O62_07410.
7. Succinate => Succinyl-CoA. ATP + Succinate + CoA <=> ADP + Orthophosphate + Succinyl-CoA (R00405, EC 6.2.1.5). Catalysed by succinyl-CoA synthetase alpha subunit: sucD (K0O62_23680); succinyl-CoA synthetase beta subunit: sucC (K0O62_23685).
8. Succinyl-CoA => 2-Oxoglutarate. 2 Reduced ferredoxin + Succinyl-CoA + CO2 + 2 H+ <=> 2 Oxidized ferredoxin + 2-Oxoglutarate + CoA (R01197, EC 1.2.7.11, 1.2.7.3). Catalysed by 2-oxoglutarate/2-oxoacid ferredoxin oxidoreductase subunit alpha: K0O62_19535; 2-oxoglutarate/2-oxoacid ferredoxin oxidoreductase subunit beta: K0O62_19530.
9. 2-Oxoglutarate => Isocitrate. Isocitrate + NADP+ <=> 2-Oxoglutarate + CO2 + NADPH + H+ (R00267, EC 1.1.1.42). Catalysed by isocitrate dehydrogenase: K0O62_07305.
10. Isocitrate => cis-Aconitate. Isocitrate <=> cis-Aconitate + H2O (R01900, EC 4.2.1.3). Catalysed by aconitate hydratase A / 2-methylisocitrate dehydratase: acnA (K0O62_13735).
11. cis-Aconitate => Citrate. Citrate <=> cis-Aconitate + H2O (R01325, EC 4.2.1.3). Catalysed by aconitate hydratase A / 2-methylisocitrate dehydratase: acnA.
12. Citrate => (3S)-Citryl-CoA. Reaction R01322. No gene is listed for this step.
13. (3S)-Citryl-CoA => Oxaloacetate + Acetyl-CoA. Reaction R00354. No gene is listed for this step.

Further reactions:
Acetyl-CoA => Malonyl-CoA. ATP + Acetyl-CoA + HCO3- <=> ADP + Orthophosphate + Malonyl-CoA (R00742, EC 6.4.1.2). Catalysed by acetyl-CoA carboxylase biotin carboxyl carrier protein: K0O62_08155.
(S)-Methylmalonyl-CoA => (R)-Methylmalonyl-CoA. (R)-Methylmalonyl-CoA <=> (S)-Methylmalonyl-CoA (R02765, EC 5.1.99.1). Catalysed by methylmalonyl-CoA/ethylmalonyl-CoA epimerase: mce (K0O62_21045).
(R)-Methylmalonyl-CoA <=> Succinyl-CoA (R00833, EC 5.4.99.2). Catalysed by methylmalonyl-CoA mutase: mutA (K0O62_13820), scpA (K0O62_13825); methylmalonyl-CoA mutase, N-terminal domain: K0O62_20845; methylmalonyl-CoA mutase, C-terminal domain: K0O62_20840.
2-Methylfumaryl-CoA <=> 3-Methylfumaryl-CoA (R09283, EC 5.4.1.3). Catalysed by 2-methylfumaryl-CoA isomerase: K0O62_11125.
3-Methylfumaryl-CoA => (3S)-Citramalyl-CoA. 3-Methylfumaryl-CoA + H2O <=> (3S)-Citramalyl-CoA (R09282, EC 4.2.1.153). Catalysed by 3-methylfumaryl-CoA hydratase: K0O62_00545.
Acetoacetyl-CoA => Acetyl-CoA. 2 Acetyl-CoA <=> CoA + Acetoacetyl-CoA (R00238, EC 2.3.1.9). Catalysed by acetyl-CoA C-acetyltransferase: K0O62_02005, K0O62_05030, K0O62_09700, K0O62_09795, K0O62_16075, K0O62_21040, K0O62_22785, K0O62_23660, K0O62_24060, K0O62_24490, K0O62_25350, K0O62_27310.
10-Formyltetrahydrofolate => 5,10-Methenyltetrahydrofolate. 5,10-Methenyltetrahydrofolate + H2O <=> 10-Formyltetrahydrofolate + H+ (R01655, EC 3.5.4.9). Catalysed by methylenetetrahydrofolate dehydrogenase (NADP+) / methenyltetrahydrofolate cyclohydrolase: K0O62_07270.
5,10-Methenyltetrahydrofolate => 5,10-Methylenetetrahydrofolate. 5,10-Methylenetetrahydrofolate + NADP+ <=> 5,10-Methenyltetrahydrofolate + NADPH (R01220, EC 1.5.1.5). Catalysed by methylenetetrahydrofolate dehydrogenase (NADP+) / methenyltetrahydrofolate cyclohydrolase: K0O62_07270.
Acetate => Acetyl-CoA. ATP + Acetate + CoA <=> AMP + Diphosphate + Acetyl-CoA (R00235, EC 6.2.1.1). Catalysed by acetyl-CoA synthetase: acs (K0O62_08595), K0O62_24160, acs (K0O62_26525).

Modules complete in this genome:
Phosphate acetyltransferase-acetate kinase pathway, acetyl-CoA => acetate (M00579)
